nonaprenyl diphosphate biosynthesis II

Organism: Corchorus capsularis
Source: CcapsularisCyc enzyme list, placed on PMN pathways by enzyme name (computationally predicted pathway/genome database)

Reactions in order:
1. geranylgeranyl diphosphate + 5 3-methylbut-3-en-1-yl diphosphate => all-trans-nonaprenyl diphosphate + 5 diphosphate (EC 2.5.1.85; RXN-11486)
   enzyme: geranylgeranyl-diphosphate all-trans-nonaprenyl diphosphate synthase, encoded by CCACVL1_16562

Genes (1): CCACVL1_16562

Identifier: PWY-6520
Synonyms: solanesyl diphosphate biosynthesis; solanesyl pyrophosphate biosynthesis
Pathway class: Polyprenyl Biosynthesis
Linked pathways: (2E,6E)-farnesyl diphosphate -> trans, trans-farnesyl diphosphate biosynthesis
Evidence in the reference record: computational

Summary (from the reference record of this pathway):
Isoprenoids are among the most diverse and widely distributed natural compounds. They include both essential products (sterols, quinones, prenylated proteins, chlorophylls) and secondary metabolites (plant terpenoids and hormones) [PMID 15024605]. In this pathway all-trans-geranyl-geranyl diphosphate and multiple units of isopentenyl diphosphate (IPP) undergo a series of polymerizations to form a polyisoprenoid chain of nine units, known as all-trans-nonaprenyl diphosphate or solanesyl diphosphate. In most organisms, the enzyme that adds the isoprenyl units to form all-trans-nonaprenyl diphosphate prefers geranyl diphosphate, as described in nonaprenyl diphosphate biosynthesis I. However, the enzymes found in Arabidopsis thaliana were shown to prefer all-trans-geranyl-geranyl diphosphate [PMID 12437513]. Additional isoprenoid units are added to a maximal length that is determined by the specific synthase. Most organisms generate polyprenyl chains of predominantly one length. Once completed, the polyprenyl chain is incorporated into other molecules, such as quinones. However, the enzyme that attaches the polyprenyl chain to the quinone precursor molecule does not have a preference towards a particular length. Thus, the length of the polyprenyl chain in the mature quinone molecule is determined by the predominant polyprenyl diphosphate synthase enzyme of the organism. Quinones with nine isoprenyl units in the side chains are very common. They are the predominant form of plastoquinones, found in green plants and cyanobacteria, and are the major quinones in some large Gram-negative and Gram-positive genera, including the Pseudomonads and the Streptococci. Nine-isoprenyl quinones are also found in many animals, including the rat. Arabidopsis thaliana col possesses two alleles of solanesyl diphosphate synthases - SPS2 supplies the precursor of the plastoquinone side-chain, while SPS1 contributes to the biosynthesis of the ubiquinone side-chain [PMID 15784989]. A third view of the pathway (PWY-5805-ARA) shows FPP as the starting compound and explicitly depicts the intermediate compounds.
